Vitamins and Cofactor Biosynthesis in Legionella hackeliae ATCC 35250
Subsystem of EMBL GEMs Legionella hackeliae ATCC 35250, a genome-scale metabolic model of Legionella hackeliae ATCC 35250. It holds 5 reactions and 3 genes.
The model file names no subsystems; reactions are grouped by the subsystem or pathway that their identifiers have in BiGG, VMH, KEGG or MetaCyc, so a group may be only a fragment of its pathway.

reaction | equation | compartment | EC | gene rule | PMID
ACPS: Acyl Carrier Protein Synthase | CoA + H2O -> 2 H+ + Pantetheine 4'-phosphate + Adenosine 3',5'-bisphosphate | cytosol | 3.6.1.- | WP_052673634.1 | -
HMPK2: Hydroxymethylpyrimidine kinase (CTP) | 4-Amino-5-hydroxymethyl-2-methylpyrimidine + CTP -> 4-Amino-2-methyl-5-phosphomethylpyrimidine + CDP + H+ | cytosol | - | WP_045105042.1 | -
HMPK3: Hydroxymethylpyrimidine kinase (UTP) | 4-Amino-5-hydroxymethyl-2-methylpyrimidine + UTP -> 4-Amino-2-methyl-5-phosphomethylpyrimidine + H+ + UDP | cytosol | - | WP_045105042.1 | -
HMPK4: Hydroxymethylpyrimidine kinase (GTP) | 4-Amino-5-hydroxymethyl-2-methylpyrimidine + GTP -> 4-Amino-2-methyl-5-phosphomethylpyrimidine + GDP + H+ | cytosol | - | WP_045105042.1 | -
PPNCL: Phosphopantothenate-cysteine ligase | D-4'-Phosphopantothenate + CTP + L-Cysteine -> N-((R)-4-Phosphopantothenoyl)-L-cysteine + CDP + H+ + Phosphate | cytosol | 6.3.2.5 | WP_045105101.1 | -